Organism: Cellulomonas cellasea DSM 20118. Proteins placed by automatic annotation (unreviewed entries).

Sub-pathway: FMN from riboflavin (ATP route)
Step 1 of 1: riboflavin kinase (EC 2.7.1.26); FAD synthase (EC 2.7.7.2). Genes: Q760_12280 (A0A0A0BBE7)
  riboflavin + ATP = FMN + ADP + H(+) [RHEA:14357]
  FMN + ATP + H(+) = FAD + diphosphate [RHEA:17237]

Pathway: FMN biosynthesis (cofactor biosynthesis) in Cellulomonas cellasea DSM 20118.
